Organism: Candidatus Roseilinea, genome GCA_025998955.1 (Chloroflexota); 11 of 15 orthologous groups of one pathway present.

- AccC, Biotin carboxylase (COG0439; EC 6.3.4.14): KatS3mg053_0138 (BCX02200.1, 404 aa)
  N(6)-biotinyl-L-lysyl-[protein] + hydrogencarbonate + ATP = N(6)-carboxybiotinyl-L-lysyl-[protein] + ADP + phosphate + H(+)
- FabD, Malonyl CoA-acyl carrier protein transacylase (COG0331; EC 2.3.1.39): KatS3mg053_3255 (BCX05317.1, 300 aa)
  holo-[ACP] + malonyl-CoA = malonyl-[ACP] + CoA
- FabH, 3-oxoacyl-[acyl-carrier-protein] synthase III (COG0332; EC 2.3.1.41;EC 2.3.1.180): KatS3mg053_3921 (BCX05983.1, 426 aa)
  a fatty acyl-[ACP] + malonyl-[ACP] + H(+) = a 3-oxoacyl-[ACP] + holo-[ACP] + CO2; malonyl-[ACP] + acetyl-CoA + H(+) = 3-oxobutanoyl-[ACP] + CO2 + CoA
- FabG, 3-oxoacyl-[acyl-carrier-protein] reductase (COG1028; EC 1.1.1.100): KatS3mg053_0376 (BCX02438.1, 255 aa), KatS3mg053_0421 (BCX02483.1, 265 aa), KatS3mg053_0541 (BCX02603.1, 261 aa), KatS3mg053_0614 (BCX02676.1, 259 aa), KatS3mg053_0758 (BCX02820.1, 238 aa), KatS3mg053_0765 (BCX02827.1, 243 aa), KatS3mg053_0776 (BCX02838.1, 268 aa), KatS3mg053_0778 (BCX02840.1, 265 aa), KatS3mg053_0958 (BCX03020.1, 254 aa), KatS3mg053_0960 (BCX03022.1, 258 aa), KatS3mg053_0961 (BCX03023.1, 272 aa), KatS3mg053_0993 (BCX03055.1, 242 aa), KatS3mg053_1014 (BCX03076.1, 217 aa), KatS3mg053_1016 (BCX03078.1, 246 aa), KatS3mg053_1279 (BCX03341.1, 270 aa), KatS3mg053_1385 (BCX03447.1, 244 aa), KatS3mg053_1412 (BCX03474.1, 281 aa), KatS3mg053_1568 (BCX03630.1, 238 aa), KatS3mg053_1604 (BCX03666.1, 253 aa), KatS3mg053_1611 (BCX03673.1, 268 aa), KatS3mg053_1854 (BCX03916.1, 256 aa), KatS3mg053_1909 (BCX03971.1, 263 aa), KatS3mg053_1931 (BCX03993.1, 273 aa), KatS3mg053_2120 (BCX04182.1, 693 aa), KatS3mg053_2143 (BCX04205.1, 658 aa), KatS3mg053_2353 (BCX04415.1, 254 aa), KatS3mg053_2689 (BCX04751.1, 250 aa), KatS3mg053_2765 (BCX04827.1, 261 aa), KatS3mg053_2804 (BCX04866.1, 265 aa), KatS3mg053_2808 (BCX04870.1, 259 aa), KatS3mg053_3111 (BCX05173.1, 286 aa), KatS3mg053_3254 (BCX05316.1, 249 aa), KatS3mg053_3500 (BCX05562.1, 262 aa), KatS3mg053_3905 (BCX05967.1, 659 aa)
  a (3R)-hydroxyacyl-[ACP] + NADP(+) = a 3-oxoacyl-[ACP] + NADPH + H(+)
- FabI, Enoyl-[acyl-carrier-protein] reductase (COG0623; EC 1.3.1.9): KatS3mg053_3192 (BCX05254.1, 265 aa)
  a 2,3-saturated acyl-[ACP] + NAD(+) = a (2E)-enoyl-[ACP] + NADH + H(+)
- FabB, 3-oxoacyl-[acyl-carrier-protein] synthase (COG0304; EC 2.3.1.41): KatS3mg053_3496 (BCX05558.1, 459 aa), KatS3mg053_3770 (BCX05832.1, 415 aa), KatS3mg053_3922 (BCX05984.1, 424 aa)
  a fatty acyl-[ACP] + malonyl-[ACP] + H(+) = a 3-oxoacyl-[ACP] + holo-[ACP] + CO2
- PaaJ, Acetyl-CoA acetyltransferase (COG0183; EC 2.3.1.9): KatS3mg053_0701 (BCX02763.1, 402 aa), KatS3mg053_2030 (BCX04092.1, 384 aa), KatS3mg053_3331 (BCX05393.1, 392 aa)
  2 acetyl-CoA = acetoacetyl-CoA + CoA
- FadB, 3-hydroxyacyl-CoA dehydrogenase (COG1250; EC 1.1.1.35): KatS3mg053_3329 (BCX05391.1, 810 aa)
  a (3S)-3-hydroxyacyl-CoA + NAD(+) = a 3-oxoacyl-CoA + NADH + H(+)
- CaiD, Enoyl-CoA hydratase/carnithine racemase (COG1024; EC 4.2.1.17;EC 4.2.1.149): KatS3mg053_3329 (BCX05391.1, 810 aa)
  (1) a 4-saturated-(3S)-3-hydroxyacyl-CoA = a (3E)-enoyl-CoA + H2O. (2) a (3S)-3-hydroxyacyl-CoA = a (2E)-enoyl-CoA + H2O; (R)-carnitinyl-CoA = crotonobetainyl-CoA + H2O
- CaiA, Acyl-CoA dehydrogenase (COG1960; EC 1.3.99.-): KatS3mg053_0375 (BCX02437.1, 641 aa), KatS3mg053_0560 (BCX02622.1, 376 aa), KatS3mg053_0862 (BCX02924.1, 427 aa), KatS3mg053_2939 (BCX05001.1, 399 aa), KatS3mg053_3328 (BCX05390.1, 421 aa)
- AcpP, Acyl carrier protein (COG0236): KatS3mg053_2566 (BCX04628.1, 83 aa), KatS3mg053_3486 (BCX05548.1, 458 aa)
Not found in this genome: AccA (COG0825), AccB (COG0511), AccD (COG0777), FabA (COG0764)

Pathway or system: Fatty acids biosynthesis.
